Valine, leucine, and isoleucine metabolism in Frateuria aurantia DSM 6220
Subsystem of EMBL GEMs Frateuria aurantia DSM 6220, a genome-scale metabolic model of Frateuria aurantia DSM 6220. It holds 15 reactions and 12 genes.
The model file names no subsystems; reactions are grouped by the subsystem or pathway that their identifiers have in BiGG, VMH, KEGG or MetaCyc, so a group may be only a fragment of its pathway.

1. Acetolactate synthase, EC 2.2.1.6
   H+ + 2 Pyruvate => (S)-2-Acetolactate + CO2  (cytosol)
   Genes: WP_014403986.1 or (WP_014404526.1 and WP_083841249.1)

2. Ketol-acid reductoisomerase (2,3-dihydroxy-3-methylbutanoate), EC 1.1.1.86
   (R)-2,3-Dihydroxy-3-methylbutanoate + NADP+ <=> (S)-2-Acetolactate + H+ + NADPH  (cytosol)
   Genes: WP_014404524.1

3. Dihydroxy-acid dehydratase (2,3-dihydroxy-3-methylbutanoate), EC 4.2.1.9
   (R)-2,3-Dihydroxy-3-methylbutanoate => 3-Methyl-2-oxobutanoate + H2O  (cytosol)
   Genes: WP_014404561.1

4. 2-isopropylmalate synthase, EC 2.3.3.13
   3-Methyl-2-oxobutanoate + Acetyl-CoA + H2O => 3-Carboxy-3-hydroxy-4-methylpentanoate + CoA + H+  (cytosol)
   Genes: WP_014404520.1

5. 2-isopropylmalate hydratase, EC 4.2.1.33
   2-Isopropylmaleate + H2O <=> 3-Carboxy-3-hydroxy-4-methylpentanoate  (cytosol)
   Genes: WP_014404522.1 or (WP_014404521.1 and WP_014404522.1)

6. Valine transaminase, EC 2.6.1.6
   2-Oxoglutarate + L-Valine <=> 3-Methyl-2-oxobutanoate + L-Glutamate  (cytosol)
   Genes: WP_014403257.1

7. Isoleucine transaminase, EC 2.6.1.42
   2-Oxoglutarate + L-Isoleucine <=> (S)-3-Methyl-2-oxopentanoate + L-Glutamate  (cytosol)
   Genes: WP_014403257.1

8. Leucine transaminase, EC 2.6.1.67
   2-Oxoglutarate + L-Leucine <=> 4-Methyl-2-oxopentanoate + L-Glutamate  (cytosol)
   Genes: WP_014403257.1

9. 3-isopropylmalate dehydrogenase, EC 1.1.1.85
   3-Carboxy-2-hydroxy-4-methylpentanoate + NAD+ => 3-Carboxy-4-methyl-2-oxopentanoate + H+ + NADH  (cytosol)
   Genes: WP_014404523.1

10. 2-Oxo-4-methyl-3-carboxypentanoate decarboxylation, EC 1.1.1.85
   3-Carboxy-4-methyl-2-oxopentanoate + H+ => 4-Methyl-2-oxopentanoate + CO2  (cytosol)
   Genes: WP_014404523.1 (can also be spontaneous)

11. 3-isopropylmalate dehydratase, EC 4.2.1.33
   3-Carboxy-2-hydroxy-4-methylpentanoate <=> 2-Isopropylmaleate + H2O  (cytosol)
   Genes: WP_014404522.1 or (WP_014404521.1 and WP_014404522.1)

12. L-threonine deaminase, EC 4.3.1.19
   L-Threonine => 2-Oxobutanoate + Ammonium  (cytosol)
   Genes: WP_014401677.1 or WP_014402501.1

13. 2-aceto-2-hydroxybutanoate synthase, EC 2.2.1.6
   2-Oxobutanoate + H+ + Pyruvate => (S)-2-Aceto-2-hydroxybutanoate + CO2  (cytosol)
   Genes: WP_014403986.1 or (WP_014404526.1 and WP_083841249.1)

14. Ketol-acid reductoisomerase (2-Acetolactate), EC 1.1.1.86
   (S)-2-Aceto-2-hydroxybutanoate + H+ + NADPH <=> (R)-2,3-Dihydroxy-3-methylpentanoate + NADP+  (cytosol)
   Genes: WP_014404524.1

15. Dihydroxy-acid dehydratase (2,3-dihydroxy-3-methylpentanoate), EC 4.2.1.9
   (R)-2,3-Dihydroxy-3-methylpentanoate => (S)-3-Methyl-2-oxopentanoate + H2O  (cytosol)
   Genes: WP_014404561.1

Genes: WP_014403986.1, WP_014404526.1, WP_083841249.1, WP_014404561.1, WP_014403257.1, WP_014404523.1, WP_014404522.1, WP_014404521.1, WP_014404520.1, WP_014404524.1, WP_014401677.1, WP_014402501.1